Chromatin organisation > nucleosome remodeling > other chromatin remodeling activities > SMARCAL1-like group > chromatin remodeling factor (SMARCAL1)
Triticum aestivum, MapMan bin assignment (PLAZA 5.0)

Identifier: 12.4.8.4.1
Parent bin: Chromatin organisation > nucleosome remodeling > other chromatin remodeling activities > SMARCAL1-like group

Genes assigned to this bin (6):
LOC123044330, LOC123051939, LOC123188058, LOC123044062, LOC123187819, LOC123052193
